Menaquinone biosynthesis in Capsulimonas corticalis AX-7

Genome GCF_003574315.2 (Other_Bacteria); 6 of 12 orthologous groups present.

- MenH, 2-succinyl-6-hydroxy-2,4-cyclohexadiene-1-carboxylate synthase (COG0596; EC 4.2.99.20): D5261_RS02415 (WP_301002398.1, 298 aa), D5261_RS02905 (WP_119323973.1, 341 aa), D5261_RS03485 (WP_119323384.1, 270 aa), D5261_RS05010 (WP_119320981.1, 272 aa), D5261_RS08300 (WP_218025648.1, 336 aa), D5261_RS08305 (WP_119322566.1, 289 aa), D5261_RS08485 (WP_301002454.1, 264 aa), D5261_RS09755 (WP_119324682.1, 278 aa), D5261_RS12760 (WP_119321405.1, 239 aa), D5261_RS12765 (WP_119321406.1, 261 aa), D5261_RS14540 (WP_165864062.1, 258 aa), D5261_RS14555 (WP_119320794.1, 258 aa), D5261_RS14835 (WP_119320545.1, 292 aa), D5261_RS15940 (WP_119320336.1, 293 aa), D5261_RS16420 (WP_119324273.1, 331 aa), D5261_RS17495 (WP_119322316.1, 332 aa), D5261_RS22840 (WP_119325050.1, 257 aa), D5261_RS25075 (WP_119319403.1, 369 aa), D5261_RS28730 (WP_218025682.1, 274 aa), D5261_RS30985 (WP_165864225.1, 221 aa), D5261_RS31725 (WP_174721479.1, 350 aa)
  5-enolpyruvoyl-6-hydroxy-2-succinyl-cyclohex-3-ene-1-carboxylate = (1R,6R)-6-hydroxy-2-succinyl-cyclohexa-2,4-diene-1-carboxylate + pyruvate
- MenE/FadK, O-succinylbenzoic acid-CoA ligase (COG0318; EC 6.2.1.26): D5261_RS12720 (WP_165864189.1, 1889 aa), D5261_RS12735 (WP_119321400.1, 1060 aa)
  2-succinylbenzoate + ATP + CoA = 2-succinylbenzoyl-CoA + AMP + diphosphate
- MqnA, Chorismate dehydratase (COG1427; EC 4.2.1.151): D5261_RS21260 (WP_119322153.1, 269 aa)
  chorismate = 3-[(1-carboxyvinyl)-oxy]benzoate + H2O
- Add, 6-amino-6-deoxyfutalosine deaminase (COG1816; EC 3.5.4.40): D5261_RS06815 (WP_119324462.1, 340 aa)
  6-amino-6-deoxyfutalosine + H2O + H(+) = futalosine + NH4(+)
- MtnN, Futalosine hydrolase (COG0775; EC 3.2.2.26): D5261_RS03400 (WP_119323369.1, 1078 aa), D5261_RS16605 (WP_119325307.1, 597 aa)
  futalosine + H2O = dehypoxanthine futalosine + hypoxanthine
- MqnD, 1,4-dihydroxy-6-naphtoate synthase (COG2107; EC 4.1.-.-): D5261_RS20380 (WP_119324567.1, 289 aa)
Not found in this genome: MenF (COG1169), MenD (COG1165), MenC (COG1441), MenB (COG0447), FadM (COG0824), MenA (COG1575)
